Pathway: Glycerolipid metabolism - Dialister sp. UW_FK_DIAL1_1
KEGG pathway diu00561
Organism: Dialister sp. UW_FK_DIAL1_1 (Prokaryotes > Bacteria > other Bacillota > Dialister)
Projected from a reference pathway through KEGG orthologs, so not all of it need apply to this organism.
Only part of this genome's gene assignments is listed here.
Class: Metabolism > Lipid metabolism

[Reactions]
- 1-Acyl-sn-glycerol 3-phosphate => Phosphatidate. Phosphatidate + CoA <=> 1-Acyl-sn-glycerol 3-phosphate + Acyl-CoA (R02241, EC 2.3.1.51). Catalysed by 1-acyl-sn-glycerol-3-phosphate acyltransferase: ACFWUL_03200.
- D-Glyceraldehyde <=> D-Glycerate. D-Glyceraldehyde + NAD+ + H2O <=> D-Glycerate + NADH + H+ (R01752, EC 1.2.1.3). Catalysed by aldehyde dehydrogenase (NAD+): adhE (ACFWUL_00725), ACFWUL_02400.
- D-Glycerate => 2-Phospho-D-glycerate. D-Glycerate + ATP <=> 2-Phospho-D-glycerate + ADP (R08572, EC 2.7.1.165). Catalysed by glycerate 2-kinase: ACFWUL_10345.
